# Lipid metabolism > fatty acid biosynthesis > citrate shuttle > ATP-dependent citrate lyase heterodimer > beta chain

Organism: Eucalyptus grandis
Source: MapMan bin assignment (PLAZA 5.0)

Genes assigned to this bin (2):
- LOC104415234 (ATP-citrate synthase beta chain protein 2)
- LOC104418021 (ATP-citrate synthase beta chain protein 1)

Identifier: 5.1.1.2.2
Parent bin: Lipid metabolism > fatty acid biosynthesis > citrate shuttle > ATP-dependent citrate lyase heterodimer
